A KEGG organism pathway
Organism: Nibricoccus aquaticus HZ-65 (Prokaryotes > Bacteria > Verrucomicrobiota > Nibricoccus)
Projected from a reference pathway through KEGG orthologs, so not all of it need apply to this organism.

## Reactions
  5-Fluoromuconolactone => 2-Maleylacetate. 5-Fluoromuconolactone + H2O <=> 2-Maleylacetate + Hydrofluoric acid (R08120, EC 3.1.1.45). Catalysed by carboxymethylenebutenolidase: CMV30_03990.
  4-Fluoromuconolactone => 2-Maleylacetate. 4-Fluoromuconolactone + H2O <=> 2-Maleylacetate + Hydrofluoric acid (R08121, EC 3.1.1.45). Catalysed by carboxymethylenebutenolidase: CMV30_03990.

Name of this pathway: Fluorobenzoate degradation - Nibricoccus aquaticus HZ-65
KEGG pathway vbh00364
Class: Metabolism > Xenobiotics biodegradation and metabolism
